C5-Branched dibasic acid metabolism - Mycovorax composti
KEGG pathway cbam00660
Organism: Mycovorax composti (Prokaryotes > Bacteria > Bacteroidota > Mycovorax)
Projected from a reference pathway through KEGG orthologs, so not all of it need apply to this organism.
Only part of this genome's gene assignments is listed here.
Class: Metabolism > Carbohydrate metabolism

Isoleucine biosynthesis, pyruvate => 2-oxobutanoate (module M00535, complete in this genome)
Step 1: Pyruvate => (R)-2-Methylmalate. Acetyl-CoA + Pyruvate + H2O <=> (R)-2-Methylmalate + CoA (R07399, EC 2.3.3.21). Catalysed by (R)-citramalate synthase: leuA_2 (PIECOFPK_02466).
Step 2: (R)-2-Methylmalate <=> 2-Methylmaleate. (R)-2-Methylmalate <=> 2-Methylmaleate + H2O (R03896, EC 4.2.1.35). Catalysed by 3-isopropylmalate/(R)-2-methylmalate dehydratase large subunit: leuC (PIECOFPK_02464); 3-isopropylmalate/(R)-2-methylmalate dehydratase small subunit: leuD1 (PIECOFPK_02465).
Step 3: 2-Methylmaleate <=> D-erythro-3-Methylmalate. 2-Methylmaleate + H2O <=> D-erythro-3-Methylmalate (R03898, EC 4.2.1.35). Catalysed by 3-isopropylmalate/(R)-2-methylmalate dehydratase large subunit: leuC; 3-isopropylmalate/(R)-2-methylmalate dehydratase small subunit: leuD1.
Step 4: D-erythro-3-Methylmalate <=> 2-Oxobutanoate. 2-Oxobutanoate + CO2 + NADH + H+ <=> D-erythro-3-Methylmalate + NAD+ (R00994, EC 1.1.1.85). Catalysed by 3-isopropylmalate dehydrogenase: leuB (PIECOFPK_02468).

Further reactions
- Pyruvate => (S)-2-Acetolactate. (S)-2-Acetolactate + CO2 <=> 2 Pyruvate (R00226, EC 2.2.1.6). Catalysed by acetolactate synthase I/II/III large subunit: ilvB (PIECOFPK_01221); acetolactate synthase I/III small subunit: ilvH (PIECOFPK_01220).
- Itaconate <=> Itaconyl-CoA. ATP + Itaconate + CoA <=> ADP + Orthophosphate + Itaconyl-CoA (R02404, EC 6.2.1.5). Catalysed by succinyl-CoA synthetase alpha subunit: sucD (PIECOFPK_02217); succinyl-CoA synthetase beta subunit: sucC (PIECOFPK_01406).

Modules complete in this genome
- Isoleucine biosynthesis, pyruvate => 2-oxobutanoate (M00535)
